ascorbate glutathione cycle

Organism: Olea europaea var. sylvestris
Source: Oeuropaea_sylvestrisCyc enzyme list, placed on PMN pathways by enzyme name (computationally predicted pathway/genome database)

Reactions in order:
1. dehydroascorbate + 2 glutathione => L-ascorbate + glutathione disulfide (EC 1.8.5.1; 1.8.5.1-RXN)
   enzyme: dehydroascorbate reductase, encoded by Oeu012162.1, Oeu021046.1, Oeu011131.4, Oeu003992.1, Oeu024575.1, Oeu018635.2, Oeu003889.1, Oeu050657.1
   follows step 4
2. 2 L-ascorbate + hydrogen peroxide + 2 H+ => 2 monodehydroascorbate radical + 2 H2O (EC 1.11.1.11; RXN-3521)
   enzyme: L-ascorbate peroxidase, encoded by Oeu029745.1, Oeu048482.1, Oeu007454.1, Oeu008325.1, Oeu051251.1, Oeu055663.1, Oeu017389.2, Oeu001528.1, Oeu042700.2, Oeu011650.1, Oeu054134.3, Oeu016592.1, Oeu038933.1, Oeu029548.1
   follows step 3
3. H+ + 2 monodehydroascorbate radical + NADPH => 2 L-ascorbate + NADP+ + 2 H+ (EC 1.6.5; RXN-3522)
   no enzyme is linked to this step in the database
4. 2 monodehydroascorbate radical => L-ascorbate + dehydroascorbate + 2 H+ (RXN-3523; spontaneous)
   follows step 2

Genes (22): Oeu012162.1, Oeu021046.1, Oeu011131.4, Oeu003992.1, Oeu024575.1, Oeu018635.2, Oeu003889.1, Oeu050657.1, Oeu029745.1, Oeu048482.1, Oeu007454.1, Oeu008325.1, Oeu051251.1, Oeu055663.1, Oeu017389.2, Oeu001528.1, Oeu042700.2, Oeu011650.1, Oeu054134.3, Oeu016592.1, Oeu038933.1, Oeu029548.1

Identifier: PWY-2261
Synonyms: hydrogen peroxide detoxification
Pathway class: Reactive Oxygen Species Degradation
Evidence in the reference record: computational

Summary (from the reference record of this pathway):
Many metabolic processes, including respiration, photosynthetic electron transport and oxidation of glycolate in photorespiration, generate active oxygen species such as singleton oxygen and hydrogen peroxide. The toxic singleton oxygen and hydrogen peroxide can damage membrane lipids and certain enzymes and thus interrupt the cell function. The ascorbate-glutathione cycle scavenges hydrogen peroxide. In this cycle, ascorbate and glutathione are not consumed. They transfer reducing power from NADPH and reduce hydrogen peroxide to H2O. Hydrogen peroxide is reduced to H2O by ascorbate peroxidase using ascorbate, which generates monodehydroascorbate. Monodehydroascorbate is a radical. It can be reduced to ascorbate by monodehydroascorbate reductase. If not reduced rapidly, monodehydroascorbate is disproportionated into ascorbate and dehydroascorbate. Dehydroascorbate is reduced to ascorbate by dehydroascorbate reductase using reduced glutathione as the reducing agent. Oxidized glutathione is in-turn reduced by glutathione reductase using NADPH. The ascorbate-glutathione cycle presents in at least four different subcellular locations including the cytosol, chloroplast, mitochondrion and peroxisome. Studies of the Arabidopsis enzymes of the pathway show that the same set of enzymes, including ascorbate peroxidase, monodehydroascorbate reductase and glutathione reductase, are dual targeted to chloroplast and mitochondrion[PMID 12954611].
